Nucleotide Salvage Pathway in Flexistipes sinusarabici DSM 4947
Subsystem of EMBL GEMs Flexistipes sinusarabici DSM 4947, a genome-scale metabolic model of Flexistipes sinusarabici DSM 4947. It holds 74 reactions and 40 genes.
The model file names no subsystems; reactions are grouped by the subsystem or pathway that their identifiers have in BiGG, VMH, KEGG or MetaCyc, so a group may be only a fragment of its pathway.

1. Adenine deaminase (ADD), EC 3.5.4.2
   Adenine + H+ + H2O => Hypoxanthine + Ammonium  (cytosol)
   Genes: WP_013885636.1

2. Hypoxanthine phosphoribosyltransferase (Hypoxanthine) (HXPRT), EC 2.4.2.8
   Hypoxanthine + 5-Phospho-alpha-D-ribose 1-diphosphate => IMP + Diphosphate  (cytosol)
   Genes: WP_013886117.1

3. 5'-nucleotidase (IMP) (NTD11), EC 3.1.3.5
   H2O + IMP => Inosine + Phosphate  (cytosol)
   Genes: WP_013886632.1

4. Insosine kinase (INSK), EC 2.7.1.73
   ATP + Inosine => ADP + H+ + IMP  (cytosol)

5. Adenylate kinase (ADK1), EC 2.7.4.3
   AMP + ATP <=> 2 ADP  (cytosol)
   Genes: WP_013885680.1 or WP_013887218.1

6. Adentylate kinase (GTP) (ADK3), EC 2.7.4.4
   AMP + GTP <=> ADP + GDP  (cytosol)
   Genes: WP_013885680.1

7. Adenylate cyclase (ADNCYC), EC 4.6.1.1
   ATP => CAMP + Diphosphate  (cytosol)
   Genes: WP_013886224.1

8. 3',5'-cyclic-nucleotide phosphodiesterase (PDE1), EC 3.1.4.53
   CAMP + H2O => AMP + H+  (cytosol)
   Genes: WP_013886821.1

9. ADPribose diphosphatase (ADPRDP), EC 3.6.1.13
   ADPribose + H2O => AMP + 2 H+ + Alpha-D-Ribose 5-phosphate  (cytosol)
   Genes: WP_013886958.1 or WP_013887183.1

10. Ap4A synthetase (AP4AS), EC 2.7.7
   2 ATP + H+ => P1,P4-Bis(5'-adenosyl) tetraphosphate + Diphosphate  (cytosol)
   Genes: WP_013886042.1

11. Ap4A hydrolase (AP4AH), EC 3.6.1.41
   P1,P4-Bis(5'-adenosyl) tetraphosphate + H2O => 2 ADP + 2 H+  (cytosol)
   Genes: WP_013886175.1

12. ATP amine hydrolysis (spontaneous) (ATPHs), EC 3.5.4.18
   ATP + H+ + H2O => ITP + Ammonium  (cytosol)
   Genes: none (spontaneous)

13. Adentylate kinase (ITP) (ADK4)
   AMP + ITP <=> ADP + IDP  (cytosol)
   Genes: WP_013885680.1

14. Nucleoside triphosphate pyrophosphorylase (itp) (NTPP9), EC 3.6.1.8
   H2O + ITP => H+ + IMP + Diphosphate  (cytosol)
   Genes: WP_013886544.1

15. Cytosine deaminase (CSND), EC 3.5.4.1
   Cytosine + H+ + H2O => Ammonium + Uracil  (cytosol)
   Genes: WP_013886177.1

16. Uracil phosphoribosyltransferase (UPPRT), EC 2.4.2.9
   5-Phospho-alpha-D-ribose 1-diphosphate + Uracil => Diphosphate + UMP  (cytosol)
   Genes: WP_013885893.1 or WP_013886204.1

17. 5'-nucleotidase (UMP) (NTD2), EC 3.1.3.5
   H2O + UMP => Phosphate + Uridine  (cytosol)
   Genes: WP_013886632.1

18. Uridine kinase  ATPUridine (URIK1), EC 2.7.1.48
   ATP + Uridine => ADP + H+ + UMP  (cytosol)

19. UMP kinase (UMPK), EC 2.7.4.4
   ATP + UMP <=> ADP + UDP  (cytosol)
   Genes: WP_013885232.1 or WP_013886945.1

20. Cytidylate kinase (CMP) (CYTK1), EC 2.7.4.25
   ATP + CMP <=> ADP + CDP  (cytosol)
   Genes: WP_013885232.1 or WP_013886945.1

21. Nucleoside-diphosphate kinase (ATP:CDP) (NDPK3), EC 2.7.4.6
   ATP + CDP <=> ADP + CTP  (cytosol)
   Genes: WP_013885290.1

22. Nucleoside triphosphate pyrophosphorylase (ctp) (NTPP4), EC 3.6.1.8
   CTP + H2O => CMP + H+ + Diphosphate  (cytosol)
   Genes: WP_013886544.1

23. Ribonucleoside triphosphate reductase  CTP (RNTR3), EC 1.17.4.2
   CTP + Reduced thioredoxin => DCTP + H2O + Oxidized thioredoxin  (cytosol)
   Genes: WP_013885944.1 or WP_013887094.1

24. Nucleoside-diphosphate kinase (ATP:dCDP) (NDPK7), EC 2.7.4.6
   ATP + DCDP <=> ADP + DCTP  (cytosol)
   Genes: WP_013885290.1

25. Nucleoside triphosphate pyrophosphorylase (dctp) (NTPP3), EC 3.6.1.65
   DCTP + H2O => DCMP + H+ + Diphosphate  (cytosol)
   Genes: WP_013886544.1

26. Cytidylate kinase (dCMP) (CYTK2), EC 2.7.4.25
   ATP + DCMP <=> ADP + DCDP  (cytosol)
   Genes: WP_013885232.1 or WP_013886945.1

27. 5'-nucleotidase (dCMP) (NTD3), EC 3.1.3.89
   DCMP + H2O => Deoxycytidine + Phosphate  (cytosol)
   Genes: WP_013886632.1

28. Pyruvate kinase(4) (PYK4), EC 2.7.1.40
   CDP + H+ + Phosphoenolpyruvate => CTP + Pyruvate  (cytosol)
   Genes: WP_013887367.1

29. Ribonucleoside-diphosphate reductase (CDP) (RNDR3), EC 1.17.4.1
   CDP + Reduced thioredoxin => DCDP + H2O + Oxidized thioredoxin  (cytosol)
   Genes: WP_013886052.1 or WP_013886266.1

30. Diguanylate cyclase (DGUNC)
   2 GTP => 2 Diphosphate + Cyclic diguanosine monophosphate  (cytosol)
   Genes: WP_013885761.1 or WP_013886253.1 or WP_013886529.1 or WP_013886760.1 or WP_013886763.1 or WP_013886800.1 or WP_013887093.1 or WP_052297426.1 or WP_083816859.1 or WP_083816885.1

31. GTP amine hydrolysis (spontaneous) (GTPHs)
   GTP + H+ + H2O => Ammonium + XTP  (cytosol)
   Genes: none (spontaneous)

32. Nucleoside triphosphate pyrophosphorylase (xtp) (NTPP11), EC 3.6.1.66
   H2O + XTP => H+ + Diphosphate + Xanthosine 5'-phosphate  (cytosol)
   Genes: WP_013886936.1

33. 5'-nucleotidase (XMP) (NTD10), EC 3.1.3.5
   H2O + Xanthosine 5'-phosphate => Phosphate + Xanthosine  (cytosol)
   Genes: WP_013886632.1

34. Guanine phosphoribosyltransferase (GUAPRT), EC 2.4.2.8
   Guanine + 5-Phospho-alpha-D-ribose 1-diphosphate => GMP + Diphosphate  (cytosol)
   Genes: WP_013886117.1

35. Guanylate kinase (GMP:ATP) (GK1), EC 2.7.4.8
   ATP + GMP <=> ADP + GDP  (cytosol)
   Genes: WP_013886695.1

36. 5'-nucleotidase (GMP) (NTD9), EC 3.1.3.5
   GMP + H2O => Guanosine + Phosphate  (cytosol)
   Genes: WP_013886632.1

37. Guanosine kinase (GSNK), EC 2.7.1.73
   ATP + Guanosine => ADP + GMP + H+  (cytosol)

38. Linear diguanylate phosphodiesterase (LDGUNPD)
   H2O + 5-Phosphoguanylyl(3->5)guanosine => 2 GMP + H+  (cytosol)

39. Nucleoside-diphosphate kinase (ATP:GDP) (NDPK1), EC 2.7.4.6
   ATP + GDP <=> ADP + GTP  (cytosol)
   Genes: WP_013885290.1

40. Nucleoside-diphosphate kinase (ATP:UDP) (NDPK2), EC 2.7.4.6
   ATP + UDP <=> ADP + UTP  (cytosol)
   Genes: WP_013885290.1

41. Nucleoside triphosphate pyrophosphorylase (utp) (NTPP8), EC 3.6.1.8
   H2O + UTP => H+ + Diphosphate + UMP  (cytosol)
   Genes: WP_013886544.1

42. Ribonucleoside triphosphate reductase  UTP (RNTR4), EC 1.17.4.2
   Reduced thioredoxin + UTP => DUTP + H2O + Oxidized thioredoxin  (cytosol)
   Genes: WP_013885944.1 or WP_013887094.1

43. DUTP diphosphatase (DUTPDP), EC 3.6.1.23
   DUTP + H2O => DUMP + H+ + Diphosphate  (cytosol)
   Genes: WP_013886605.1

44. 5'-nucleotidase (dUMP) (NTD1), EC 3.1.3.89
   DUMP + H2O => Deoxyuridine + Phosphate  (cytosol)
   Genes: WP_013886632.1

45. Deoxyuridine kinase (ATP:Deoxyuridine) (DURIK1), EC 2.7.1.21
   ATP + Deoxyuridine => ADP + DUMP + H+  (cytosol)

46. Thymidylate synthase (TMDS), EC 2.1.1.45
   DUMP + 5,10-Methylenetetrahydrofolate => 7,8-Dihydrofolate + DTMP  (cytosol)
   Genes: WP_013887042.1

47. DTMP kinase (DTMPK), EC 2.7.4.9
   ATP + DTMP <=> ADP + DTDP  (cytosol)
   Genes: WP_013885313.1

48. Nucleoside-diphosphate kinase (ATP:dTDP) (NDPK4), EC 2.7.4.6
   ATP + DTDP <=> ADP + DTTP  (cytosol)
   Genes: WP_013885290.1

49. Nucleoside triphosphate pyrophosphorylase (dttp) (NTPP7), EC 3.6.1.19
   DTTP + H2O => DTMP + H+ + Diphosphate  (cytosol)
   Genes: WP_013886544.1

50. 5'-nucleotidase (dTMP) (NTD5), EC 3.1.3.89
   DTMP + H2O => Phosphate + Thymidine  (cytosol)
   Genes: WP_013886632.1

51. Thymidine kinase (ATP:thymidine) (TMDK1), EC 2.7.1.21
   ATP + Thymidine => ADP + DTMP + H+  (cytosol)

52. Uridylate kinase (dUMP) (URIDK2r), EC 2.7.4.9
   ATP + DUMP <=> ADP + DUDP  (cytosol)
   Genes: WP_013885232.1 or WP_013886945.1

53. Nucleoside-diphosphate kinase (ATP:dUDP) (NDPK6), EC 2.7.4.6
   ATP + DUDP <=> ADP + DUTP  (cytosol)
   Genes: WP_013885290.1

54. Nicotinate-nucleotide adenylyltransferase (NNATr), EC 2.7.7.18
   ATP + H+ + Nicotinate D-ribonucleotide <=> Deamino-NAD+ + Diphosphate  (cytosol)
   Genes: WP_013886523.1

55. 5'-nucleotidase (CMP) (NTD4), EC 3.1.3.91
   CMP + H2O => Cytidine + Phosphate  (cytosol)
   Genes: WP_013886632.1

56. 5'-nucleotidase (AMP) (NTD7), EC 3.1.3.5
   AMP + H2O => Adenosine + Phosphate  (cytosol)
   Genes: WP_013886632.1

57. Adenosine kinase (ADNK1), EC 2.7.1.74
   Adenosine + ATP => ADP + AMP + H+  (cytosol)
   Genes: WP_013885680.1

58. Nucleoside triphosphate pyrophosphorylase (gtp) (NTPP2), EC 3.6.1.8
   GTP + H2O => GMP + H+ + Diphosphate  (cytosol)
   Genes: WP_013886544.1

59. Nucleoside triphosphate pyrophosphorylase (atp) (NTPP6), EC 3.6.1.8
   ATP + H2O => AMP + H+ + Diphosphate  (cytosol)
   Genes: WP_013886544.1

60. Pyruvate kinase(2) (PYK2), EC 2.7.1.40
   H+ + Phosphoenolpyruvate + UDP => Pyruvate + UTP  (cytosol)
   Genes: WP_013887367.1

61. Pyruvate kinase(3) (PYK3), EC 2.7.1.40
   GDP + H+ + Phosphoenolpyruvate => GTP + Pyruvate  (cytosol)
   Genes: WP_013887367.1

62. Ribonucleoside-diphosphate reductase (ADP) (RNDR1), EC 1.17.4.1
   ADP + Reduced thioredoxin => DADP + H2O + Oxidized thioredoxin  (cytosol)
   Genes: WP_013886052.1 or WP_013886266.1

63. Deoxyadenylate kinase (DADK), EC 2.7.4.3
   ATP + DAMP <=> ADP + DADP  (cytosol)
   Genes: WP_013885680.1 or WP_013887055.1 or WP_013887218.1

64. Nucleoside-diphosphate kinase (ATP:dADP) (NDPK8), EC 2.7.4.6
   ATP + DADP <=> ADP + DATP  (cytosol)
   Genes: WP_013885290.1

65. Nucleoside triphosphate pyrophosphorylase (datp) (NTPP5), EC 3.6.1.19
   DATP + H2O => DAMP + H+ + Diphosphate  (cytosol)
   Genes: WP_013886544.1

66. 5'-nucleotidase (dAMP) (NTD6), EC 3.1.3.89
   DAMP + H2O => Deoxyadenosine + Phosphate  (cytosol)
   Genes: WP_013886632.1

67. Ribonucleoside-diphosphate reductase (GDP) (RNDR2), EC 1.17.4.1
   GDP + Reduced thioredoxin => DGDP + H2O + Oxidized thioredoxin  (cytosol)
   Genes: WP_013886052.1 or WP_013886266.1

68. Deoxyguanylate kinase (dGMP:ATP) (DGK1), EC 2.7.4.8
   ATP + DGMP <=> ADP + DGDP  (cytosol)
   Genes: WP_013886695.1

69. Nucleoside-diphosphate kinase (ATP:dGDP) (NDPK5), EC 2.7.4.6
   ATP + DGDP <=> ADP + DGTP  (cytosol)
   Genes: WP_013885290.1

70. Nucleoside triphosphate pyrophosphorylase (dgtp) (NTPP1), EC 3.6.1.19
   DGTP + H2O => DGMP + H+ + Diphosphate  (cytosol)
   Genes: WP_013886544.1

71. 5'-nucleotidase (dGMP) (NTD8), EC 3.1.3.89
   DGMP + H2O => Deoxyguanosine + Phosphate  (cytosol)
   Genes: WP_013886632.1

72. Ribonucleoside-diphosphate reductase (UDP) (RNDR4), EC 1.17.4.1
   Reduced thioredoxin + UDP => DUDP + H2O + Oxidized thioredoxin  (cytosol)
   Genes: WP_013886052.1 or WP_013886266.1

73. Ribonucleoside triphosphate reductase  ATP (RNTR1), EC 1.17.4.2
   ATP + Reduced thioredoxin => DATP + H2O + Oxidized thioredoxin  (cytosol)
   Genes: WP_013885944.1 or WP_013887094.1

74. Ribonucleoside triphosphate reductase  GTP (RNTR2), EC 1.17.4.2
   GTP + Reduced thioredoxin => DGTP + H2O + Oxidized thioredoxin  (cytosol)
   Genes: WP_013885944.1 or WP_013887094.1

Genes: WP_013885636.1, WP_013885680.1, WP_013887218.1, WP_013886224.1, WP_013886958.1, WP_013887183.1, WP_013886175.1, WP_013886042.1, WP_013886177.1, WP_013885232.1, WP_013886945.1, WP_013887055.1, WP_013886695.1, WP_013885761.1, WP_013886253.1, WP_013886529.1, WP_013886760.1, WP_013886763.1, WP_013886800.1, WP_013887093.1, WP_052297426.1, WP_083816859.1, WP_083816885.1, WP_013885313.1, WP_013886605.1, WP_013886117.1, WP_013885290.1, WP_013886523.1, WP_013886632.1, WP_013886544.1, WP_013886936.1, WP_013886821.1, WP_013887367.1, WP_013886052.1, WP_013886266.1, WP_013885944.1, WP_013887094.1, WP_013887042.1, WP_013885893.1, WP_013886204.1